# Cytoskeleton organisation > actin and tubulin folding > post-CCT Tubulin folding pathway > tubulin folding cofactor (ARL2)

Organism: Chenopodium quinoa
Source: MapMan bin assignment (PLAZA 5.0)

Genes assigned to this bin (2):
- LOC110682490 (ADP-ribosylation factor-like protein 2)
- LOC110685796 (ADP-ribosylation factor-like protein 2)

Identifier: 20.3.3.2
Parent bin: Cytoskeleton organisation > actin and tubulin folding > post-CCT Tubulin folding pathway
